AMP biosynthesis via de novo pathway in Pilibacter termitis

Class: Purine metabolism. Proteins placed by automatic annotation (unreviewed entries).

Sub-pathway: AMP from IMP
Step 1 of 2: adenylosuccinate synthase (EC 6.3.4.4). Genes: purA (SAMN02745116_00663, A0A1T4LG09)
  IMP + L-aspartate + GTP = N(6)-(1,2-dicarboxyethyl)-AMP + GDP + phosphate + 2 H(+) [RHEA:15753]
Step 2 of 2: adenylosuccinate lyase (EC 4.3.2.2). Genes: SAMN02745116_01554 (A0A1T4NVR6)
  (2S)-2-[5-amino-1-(5-phospho-beta-D-ribosyl)imidazole-4-carboxamido]succinate = 5-amino-1-(5-phospho-beta-D-ribosyl)imidazole-4-carboxamide + fumarate [RHEA:23920]
  N(6)-(1,2-dicarboxyethyl)-AMP = fumarate + AMP [RHEA:16853]
